Erythritol degradation in Roseovarius azorensis

Class: Carbohydrate metabolism. Proteins placed by automatic annotation (unreviewed entries).

Member: L-erythrulose-1-phosphate isomerase (EC 5.3.1.33). Genes: tpiA (SAMN05443999_103186, A0A1H7M2Z4)
  L-erythrulose 1-phosphate = D-erythrulose 4-phosphate [RHEA:49588]
